Protein modification > lipidation > glycophosphatidylinositol (GPI) anchor addition > GPI pre-assembly > phosphoethanolamine transferase-II (PIG-F)
Erigeron canadensis, MapMan bin assignment (PLAZA 5.0)

Identifier: 18.3.4.1.7
Parent bin: Protein modification > lipidation > glycophosphatidylinositol (GPI) anchor addition > GPI pre-assembly

Genes assigned to this bin (1):
- ECA232G4560
